NAD(+) biosynthesis in Hartmannibacter diazotrophicus

Class: Cofactor biosynthesis. Proteins placed by automatic annotation (unreviewed entries).

Sub-pathway: NAD(+) from deamido-NAD(+) (L-Gln route)
Step 1 of 1: NAD(+) synthase (glutamine-hydrolyzing) (EC 6.3.5.1). Genes: nadE (HDIA_2606, A0A2C9D776)
  deamido-NAD(+) + L-glutamine + ATP + H2O = L-glutamate + AMP + diphosphate + NAD(+) + H(+) [RHEA:24384]

Sub-pathway: iminoaspartate from L-aspartate (dehydrogenase route)
Step 1 of 1: aspartate dehydrogenase (EC 1.4.1.21). Genes: nadX (HDIA_2157, A0A2C9D6C6)
  L-aspartate + NAD(+) + H2O = oxaloacetate + NH4(+) + NADH + H(+) [RHEA:11788]
  L-aspartate + NADP(+) + H2O = oxaloacetate + NH4(+) + NADPH + H(+) [RHEA:11784]

Sub-pathway: nicotinate D-ribonucleotide from nicotinate
Step 1 of 1: nicotinate phosphoribosyltransferase (EC 6.3.4.21). Genes: pncB (HDIA_0528, A0A2C9D1K7)
  5-phospho-alpha-D-ribose 1-diphosphate + nicotinate + ATP + H2O = nicotinate beta-D-ribonucleotide + ADP + phosphate + diphosphate [RHEA:36163]

Sub-pathway: quinolinate from iminoaspartate
Step 1 of 1: quinolinate synthase (EC 2.5.1.72). Genes: nadA (HDIA_0500, A0A2C9D2M0)
  iminosuccinate + dihydroxyacetone phosphate = quinolinate + phosphate + 2 H2O + H(+) [RHEA:25888]

Sub-pathway: nicotinate D-ribonucleotide from quinolinate
Step 1 of 1: nicotinate-nucleotide diphosphorylase (carboxylating) (EC 2.4.2.19). Genes: nadC (HDIA_0504, A0A2C9D3J8)
  nicotinate beta-D-ribonucleotide + CO2 + diphosphate = quinolinate + 5-phospho-alpha-D-ribose 1-diphosphate + 2 H(+) [RHEA:12733]
